Organism: Populus trichocarpa
Source: PlantGSEA

Genes (1):
Potri.001G368500

Gene list: KEGG_16S_RRNA_(CYTOSINE967-C5)-METHYLTRANSFERASE
16S rRNA (cytosine967-C5)-methyltransferase
